Glycolysis in Mageeibacillus indolicus UPII9-5

Class: Carbohydrate degradation. Proteins placed by automatic annotation (unreviewed entries).

Sub-pathway: D-glyceraldehyde 3-phosphate and glycerone phosphate from D-glucose
Step 1 of 4: hexokinase (EC 2.7.1.1). Genes: HMPREF0868_1026 (D3R2B9)
  D-fructose + ATP = D-fructose 6-phosphate + ADP + H(+) [RHEA:16125]
Step 2 of 4: glucose-6-phosphate isomerase (EC 5.3.1.9). Genes: pgi (HMPREF0868_0827, D3R1T6)
  alpha-D-glucose 6-phosphate = beta-D-fructose 6-phosphate [RHEA:11816]
Step 3 of 4: diphosphate--fructose-6-phosphate 1-phosphotransferase (EC 2.7.1.90). Genes: pfp (HMPREF0868_0847, D3R1V6)
  beta-D-fructose 6-phosphate + diphosphate = beta-D-fructose 1,6-bisphosphate + phosphate + H(+) [RHEA:13613]
Step 3 of 4: 6-phosphofructokinase (EC 2.7.1.11). Genes: pfkA (HMPREF0868_1133, D3R2L1)
  beta-D-fructose 6-phosphate + ATP = beta-D-fructose 1,6-bisphosphate + ADP + H(+) [RHEA:16109]

Sub-pathway: pyruvate from D-glyceraldehyde 3-phosphate
Step 2 of 5: phosphoglycerate kinase (EC 2.7.2.3). Genes: pgk (HMPREF0868_0015, D3QZL5)
  (2R)-3-phosphoglycerate + ATP = (2R)-3-phospho-glyceroyl phosphate + ADP [RHEA:14801]
Step 2 of 5: phosphoglycerate kinase (EC 2.7.2.3); triose-phosphate isomerase (EC 5.3.1.1). Genes: tpiA (HMPREF0868_0610, D3R176)
  (2R)-3-phosphoglycerate + ATP = (2R)-3-phospho-glyceroyl phosphate + ADP [RHEA:14801]
  D-glyceraldehyde 3-phosphate = dihydroxyacetone phosphate [RHEA:18585]
Step 3 of 5: phosphoglycerate mutase (2,3-diphosphoglycerate-dependent) (EC 5.4.2.11); phosphoglycerate mutase (2,3-diphosphoglycerate-independent) (EC 5.4.2.12). Genes: gpmA (HMPREF0868_0988, D3R284)
  (2R)-2-phosphoglycerate = (2R)-3-phosphoglycerate [RHEA:15901]
Step 4 of 5: phosphopyruvate hydratase (EC 4.2.1.11). Genes: eno (HMPREF0868_1604, D3QZG1)
  (2R)-2-phosphoglycerate = phosphoenolpyruvate + H2O [RHEA:10164]
Step 5 of 5: pyruvate kinase (EC 2.7.1.40). Genes: pyk (HMPREF0868_0757, D3R1L7)
  pyruvate + ATP = phosphoenolpyruvate + ADP + H(+) [RHEA:18157]

Not placed at a step:
Other members. Genes: HMPREF0868_0441 (D3R0R7)
